Responses to stimuli: biotic stimuli and stresses

Organism: Glycine max
Source: Plant Reactome R-GMA-9612650; GO: response to stimulus (GO:0050896)

Inferred computationally, by protein orthology, from the curated rice pathway; names of forms and residue numbers follow that pathway's proteins.

Sub-pathways:
- Recognition of fungal and bacterial pathogens and immunity response

Members (sub-pathways included) (24): GLYMA_14G046200, GLYMA_15G038000, GLYMA_18G176400, GLYMA_20G072300, LOC100305732, LOC100777781, LOC100787949, LOC100788856, LOC100790459, LOC100799682, LOC100802308, LOC100803042, LOC100803222, LOC100806955, LOC100809679, LOC100812160, LOC100812342, LOC100812366, LOC100815575, LOC100817923, LOC100820132, LOC100820185, RJ1, SOD1